Organism: Solanum tuberosum
Source: PlantRegMap
Method: promoter motif matches that lie in conserved elements or pass the FunTFBS conservation filter

Targets with a functional binding site (FunTFBS) (10):
PGSC0003DMG400005189, PGSC0003DMG400016101, PGSC0003DMG400023673, PGSC0003DMG400026745, PGSC0003DMG400009180, PGSC0003DMG400023741, PGSC0003DMG400039345, PGSC0003DMG400030441, PGSC0003DMG400026142, PGSC0003DMG400011903

Targets with a motif in a conserved element (109):
PGSC0003DMG400006640, PGSC0003DMG400018686, PGSC0003DMG400004272, PGSC0003DMG400000631, PGSC0003DMG400000830, PGSC0003DMG400036716, PGSC0003DMG400016860, PGSC0003DMG400013016, PGSC0003DMG400010126, PGSC0003DMG400021175, PGSC0003DMG400000033, PGSC0003DMG400034673, PGSC0003DMG400014801, PGSC0003DMG400027092, PGSC0003DMG401007970, PGSC0003DMG400041751, PGSC0003DMG402000029, PGSC0003DMG400000282, PGSC0003DMG400016790, PGSC0003DMG400017768, PGSC0003DMG400014671, PGSC0003DMG400014137, PGSC0003DMG400031761, PGSC0003DMG400031843, PGSC0003DMG400006071,
PGSC0003DMG400003842, PGSC0003DMG402023161, PGSC0003DMG400003055, PGSC0003DMG400005816, PGSC0003DMG400023060, PGSC0003DMG400028158, PGSC0003DMG400026996, PGSC0003DMG400014791, PGSC0003DMG400028500, PGSC0003DMG400046654, PYL1, PGSC0003DMG400021216, PGSC0003DMG400022489, PGSC0003DMG400038452, PGSC0003DMG400024207, PGSC0003DMG400006061, PGSC0003DMG400013942, PGSC0003DMG400025821, PGSC0003DMG400002567, PGSC0003DMG400020614, PGSC0003DMG403033574, PGSC0003DMG400018129, PGSC0003DMG401002532, PGSC0003DMG401024590, PGSC0003DMG400006861,
PGSC0003DMG400030308, PGSC0003DMG400009097, PGSC0003DMG400026166, PGSC0003DMG400009035, PGSC0003DMG402001548, PGSC0003DMG400026200, PGSC0003DMG400028098, PGSC0003DMG400014687, PGSC0003DMG400028530, PGSC0003DMG400021405, PGSC0003DMG400018340, PGSC0003DMG400034939, PGSC0003DMG400022402, PGSC0003DMG402023631, PGSC0003DMG400016294, PGSC0003DMG400028411, PGSC0003DMG400000032, PGSC0003DMG400005147, PGSC0003DMG400016928, PGSC0003DMG400018298, PGSC0003DMG400005815, PGSC0003DMG400015421, PGSC0003DMG400017862, PGSC0003DMG400010615, PGSC0003DMG400020195,
PGSC0003DMG400024247, PGSC0003DMG400020093, PGSC0003DMG401026939, PGSC0003DMG400016718, PGSC0003DMG400023084, PGSC0003DMG400024897, PGSC0003DMG400028097, PGSC0003DMG400022869, PGSC0003DMG400042570, PGSC0003DMG400026801, PGSC0003DMG400014266, PGSC0003DMG402007209, PGSC0003DMG401017902, PGSC0003DMG400014145, PGSC0003DMG400028909, PGSC0003DMG400026189, PGSC0003DMG400026463, PGSC0003DMG400025760, PGSC0003DMG400009912, PGSC0003DMG400025581, PGSC0003DMG400007302, PGSC0003DMG400001642, PGSC0003DMG402000554, PGSC0003DMG400001270, PGSC0003DMG401004079,
PGSC0003DMG401013013, PGSC0003DMG400009536, PGSC0003DMG400027673, PGSC0003DMG400016416, PGSC0003DMG400022053, STMYB44, PGSC0003DMG400006438, PGSC0003DMG400022294, PGSC0003DMG402007970

Regulon: PGSC0003DMG400027599 targets
